# Peroxisome - Chryseobacterium indologenes
KEGG pathway cio04146
Organism: Chryseobacterium indologenes (Prokaryotes > Bacteria > Bacteroidota > Chryseobacterium)
Derived from the reference map by orthology, which does not show that the pathway is active here.
Class: Cellular Processes > Transport and catabolism

Genes
  CEQ15_01715: long-chain fatty acid--CoA ligase [K01897; EC 6.2.1.3]
  CEQ15_12230: long-chain fatty acid--CoA ligase [K01897; EC 6.2.1.3]
  CEQ15_07545: mevalonate kinase [K00869; EC 2.7.1.36]
  CEQ15_09700: NADP-dependent isocitrate dehydrogenase [K00031; EC 1.1.1.42]
  CEQ15_18605: hydroxymethylglutaryl-CoA lyase [K01640; EC 4.1.3.4]
  katE (CEQ15_06310): catalase [K03781; EC 1.11.1.6]
  CEQ15_16820: catalase [K03781; EC 1.11.1.6]
  CEQ15_18240: superoxide dismutase family protein [K04565; EC 1.15.1.1]
  CEQ15_04215: superoxide dismutase [K04564; EC 1.15.1.1]
  CEQ15_19510: superoxide dismutase [K04564; EC 1.15.1.1]
  CEQ15_20105: superoxide dismutase [K04564; EC 1.15.1.1]
